Organism: Aspergillus novofumigatus IBT 16806. Proteins placed by automatic annotation (unreviewed entries).

Sub-pathway: (R)-lactate from methylglyoxal
Step 1 of 2: lactoylglutathione lyase (EC 4.4.1.5). Genes: P174DRAFT_440158 (A0A2I1CD72)
  (R)-S-lactoylglutathione = methylglyoxal + glutathione [RHEA:19069]
Step 2 of 2: hydroxyacylglutathione hydrolase (EC 3.1.2.6). Genes: P174DRAFT_439341 (A0A2I1CIZ3)
  an S-(2-hydroxyacyl)glutathione + H2O = a 2-hydroxy carboxylate + glutathione + H(+) [RHEA:21864]

Pathway: methylglyoxal degradation (secondary metabolite metabolism) in Aspergillus novofumigatus IBT 16806.
